Zc3h12a
Organism: Mus musculus (translated from human by orthology)
Evidence: text mining, prediction, high-throughput screens or automatic expansion of pathway diagrams; not curated as such by hand
Identifier: Q5D1E7
Protein name: Endoribonuclease ZC3H12A

Text-mined or predicted regulation:
E2f4 (Transcription factor E2F4) regulates transcription of Zc3h12a [PAZAR, DoRothEA confidence D; PMID 21247883]
Transcription factors without a cited paper, each regulates transcription of Zc3h12a: Cebpa, Ctcf, E2f1, Egr1, Esr1, Ets1, Fos, Foxa1, Gata3, Hnf4a, Spi1, Stat1, Tfap2c, Znf263 [PAZAR, DoRothEA confidence D]; Elf1, Hmgn3, Maz, Mynn, Nfkb1, Nr1h2, Snai2, Zbtb33, Znf207 [ReMap, DoRothEA confidence D]; Rela [HOCOMOCO, ReMap, DoRothEA confidence C]; Zeb1 [ENCODE-proximal, ReMap, DoRothEA confidence D]